Pathway: D-Amino acid metabolism - Trichothermofontia sichuanensis
KEGG pathway tsz00470
Organism: Trichothermofontia sichuanensis (Prokaryotes > Bacteria > Cyanobacteriota > Trichothermofontia)
Derived from the reference map by orthology, which does not show that the pathway is active here.
Class: Metabolism > Metabolism of other amino acids

Reactions:
  L-Alanine <=> D-Alanine (R00401, EC 5.1.1.1). Catalysed by alanine racemase: alr (OOK60_01630).
  D-Alanine => D-Alanyl-D-alanine. ATP + 2 D-Alanine <=> ADP + Orthophosphate + D-Alanyl-D-alanine (R01150, EC 6.3.2.4). Catalysed by D-alanine-D-alanine ligase: OOK60_02730.
  L-Aspartate <=> D-Aspartate (R00491, EC 5.1.1.13). Catalysed by aspartate racemase: OOK60_08265.
  D-Glutamine => D-Glutamate. D-Glutamine + H2O <=> D-Glutamate + Ammonia (R01579, EC 3.5.1.2). Catalysed by glutaminase: OOK60_17570; phosphoribosylformylglycinamidine synthase subunit PurQ / glutaminase: purQ (OOK60_17240).
  D-Glutamate => UDP-N-acetylmuramoyl-L-alanyl-D-glutamate. ATP + UDP-N-acetylmuramoyl-L-alanine + D-Glutamate <=> ADP + Orthophosphate + UDP-N-acetylmuramoyl-L-alanyl-D-glutamate (R02783, EC 6.3.2.9). Catalysed by UDP-N-acetylmuramoylalanine--D-glutamate ligase: murD (OOK60_06525).
  L-Glutamate <=> D-Glutamate (R00260, EC 5.1.1.3). Catalysed by glutamate racemase: murI (OOK60_07340).
  LL-2,6-Diaminoheptanedioate <=> meso-2,6-Diaminoheptanedioate (R02735, EC 5.1.1.7). Catalysed by diaminopimelate epimerase: dapF (OOK60_05020).
  meso-2,6-Diaminoheptanedioate => L-Lysine. meso-2,6-Diaminoheptanedioate <=> L-Lysine + CO2 (R00451, EC 4.1.1.20). Catalysed by diaminopimelate decarboxylase: lysA (OOK60_00525).
